UMP biosynthesis via de novo pathway in Candidatus Endolissoclinum faulkneri L5

Class: Pyrimidine metabolism. Proteins placed by automatic annotation (unreviewed entries).

Sub-pathway: (S)-dihydroorotate from bicarbonate
Step 1 of 3: carbamoyl-phosphate synthase (glutamine-hydrolyzing) (EC 6.3.5.5); glutaminase (EC 3.5.1.2). Genes: carA (P856_173, V9TR82)
  hydrogencarbonate + L-glutamine + 2 ATP + H2O = carbamoyl phosphate + L-glutamate + 2 ADP + phosphate + 2 H(+) [RHEA:18633]
  L-glutamine + H2O = L-glutamate + NH4(+) [RHEA:15889]
Step 1 of 3: carbamoyl-phosphate synthase (glutamine-hydrolyzing) (EC 6.3.5.5); carbamoyl-phosphate synthase (ammonia) (EC 6.3.4.16). Genes: carB (P856_174, V9TVP3)
  hydrogencarbonate + L-glutamine + 2 ATP + H2O = carbamoyl phosphate + L-glutamate + 2 ADP + phosphate + 2 H(+) [RHEA:18633]
  hydrogencarbonate + NH4(+) + 2 ATP = carbamoyl phosphate + 2 ADP + phosphate + 2 H(+) [RHEA:18029]
Step 2 of 3: aspartate carbamoyltransferase (EC 2.1.3.2). Genes: pyrB (P856_773, V9TSS4)
  carbamoyl phosphate + L-aspartate = N-carbamoyl-L-aspartate + phosphate + H(+) [RHEA:20013]
Step 3 of 3: dihydroorotase (EC 3.5.2.3). Genes: pyrC (P856_774, V9TXB8)
  (S)-dihydroorotate + H2O = N-carbamoyl-L-aspartate + H(+) [RHEA:24296]

Sub-pathway: orotate from (S)-dihydroorotate (quinone route)
Step 1 of 1: dihydroorotate dehydrogenase (quinone) (EC 1.3.5.2). Genes: pyrD (P856_317, V9TTP8)
  (S)-dihydroorotate + a quinone = orotate + a quinol [RHEA:30187]

Sub-pathway: UMP from orotate
Step 1 of 2: orotate phosphoribosyltransferase (EC 2.4.2.10). Genes: pyrE (P856_224, V9TVU4)
  orotidine 5'-phosphate + diphosphate = orotate + 5-phospho-alpha-D-ribose 1-diphosphate [RHEA:10380]
Step 2 of 2: orotidine-5'-phosphate decarboxylase (EC 4.1.1.23). Genes: pyrF (P856_630, V9TTC8)
  orotidine 5'-phosphate + H(+) = UMP + CO2 [RHEA:11596]
